Cofactor and Prosthetic Group Biosynthesis in Pseudooceanicola nanhaiensis DSM 18065
Subsystem of EMBL GEMs Pseudooceanicola nanhaiensis DSM 18065, a genome-scale metabolic model of Pseudooceanicola nanhaiensis DSM 18065. It holds 131 reactions and 111 genes.
The model file names no subsystems; reactions are grouped by the subsystem or pathway that their identifiers have in BiGG, VMH, KEGG or MetaCyc, so a group may be only a fragment of its pathway.

1. 4-aminobenzoate synthase, EC 4.1.3.38
   4-amino-4-deoxychorismate => 4-Aminobenzoate + H+ + Pyruvate  (cytosol)
   Genes: mltG [WP_028285336_1]

2. Dihydropteroate synthase, EC 2.5.1.15
   4-Aminobenzoate + 6-hydroxymethyl-dihydropterin pyrophosphate => Dihydropteroate + Diphosphate  (cytosol)
   Genes: WP_084178326.1

3. Dihydrofolate synthase, EC 6.3.2.17
   ATP + Dihydropteroate + L-Glutamate => ADP + 7,8-Dihydrofolate + H+ + Phosphate  (cytosol)
   Genes: Q344_RS0110235 [WP_051630717_1] or WP_084178326.1

4. Dihydrofolate reductase, EC 1.5.1.3
   7,8-Dihydrofolate + H+ + NADPH <=> NADP+ + 5,6,7,8-Tetrahydrofolate  (cytosol)
   Genes: Q344_RS0119675 [WP_028288288_1]

5. 1-deoxy-D-xylulose 5-phosphate synthase, EC 2.2.1.7
   Glyceraldehyde 3-phosphate + H+ + Pyruvate => CO2 + 1-deoxy-D-xylulose 5-phosphate  (cytosol)
   Genes: dxs [WP_028287074_1]

6. 1-deoxy-D-xylulose reductoisomerase, EC 1.1.1.267
   1-deoxy-D-xylulose 5-phosphate + H+ + NADPH => 2-C-methyl-D-erythritol 4-phosphate + NADP+  (cytosol)
   Genes: dxr [WP_028285728_1]

7. 2-C-methyl-D-erythritol 4-phosphate cytidylyltransferase, EC 2.7.7.60
   2-C-methyl-D-erythritol 4-phosphate + CTP + H+ => 4-(cytidine 5'-diphospho)-2-C-methyl-D-erythritol + Diphosphate  (cytosol)

8. 4-(cytidine 5'-diphospho)-2-C-methyl-D-erythritol kinase, EC 2.7.1.148
   4-(cytidine 5'-diphospho)-2-C-methyl-D-erythritol + ATP => 2-phospho-4-(cytidine 5'-diphospho)-2-C-methyl-D-erythritol + ADP + H+  (cytosol)
   Genes: Q344_RS0116515 [WP_028287729_1]

9. 2-C-methyl-D-erythritol 2,4-cyclodiphosphate synthase, EC 4.6.1.12
   2-phospho-4-(cytidine 5'-diphospho)-2-C-methyl-D-erythritol => 2-C-methyl-D-erythritol 2,4-cyclodiphosphate + CMP  (cytosol)
   Genes: Q344_RS0105970 [WP_028285891_1]

10. 2C-methyl-D-erythritol 2,4 cyclodiphosphate dehydratase
   2-C-methyl-D-erythritol 2,4-cyclodiphosphate + NADH => 1-hydroxy-2-methyl-2-(E)-butenyl 4-diphosphate + H2O + NAD+  (cytosol)
   Genes: ispG [WP_028285984_1]

11. 1-hydroxy-2-methyl-2-(E)-butenyl 4-diphosphate reductase (dmpp), EC 1.17.1.2
   H+ + 1-hydroxy-2-methyl-2-(E)-butenyl 4-diphosphate + NADH => Dimethylallyl diphosphate + H2O + NAD+  (cytosol)
   Genes: ispH [WP_028287168_1] or rpsA [WP_084178406_1]

12. Dimethylallyltranstransferase, EC 2.5.1.1
   Dimethylallyl diphosphate + Isopentenyl diphosphate => Geranyl diphosphate + Diphosphate  (cytosol)
   Genes: Q344_RS0116615 [WP_028287746_1] or WP_084178465.1

13. Geranyltranstransferase, EC 2.5.1.10
   Geranyl diphosphate + Isopentenyl diphosphate => Farnesyl diphosphate + Diphosphate  (cytosol)
   Genes: Q344_RS0116615 [WP_028287746_1] or WP_084178465.1

14. Heme O synthase, EC 2.5.1.-
   Farnesyl diphosphate + H2O + Protoheme => Heme O + Diphosphate  (cytosol)
   Genes: cyoE [WP_028287616_1]

15. Octaprenyl pyrophosphate synthase, EC 2.5.1.90
   Farnesyl diphosphate + 5 Isopentenyl diphosphate => All-trans-Octaprenyl diphosphate + 5 Diphosphate  (cytosol)
   Genes: Q344_RS0116615 [WP_028287746_1]

16. 1,4-dihydroxy-2-naphthoate octaprenyltransferase
   1,4-Dihydroxy-2-naphthoate + All-trans-Octaprenyl diphosphate => 2-Demethylmenaquinone 8 + CO2 + H+ + Diphosphate  (cytosol)

17. S-adenosylmethione:2-demethylmenaquinone methyltransferase
   2-Demethylmenaquinone 8 + S-Adenosyl-L-methionine => S-Adenosyl-L-homocysteine + H+ + Menaquinone 8  (cytosol)
   Genes: ubiE [WP_028287024_1]

18. Hydroxybenzoate octaprenyltransferase, EC 2.5.1.39
   4-Hydroxybenzoate + All-trans-Octaprenyl diphosphate => 3-Octaprenyl-4-hydroxybenzoate + Diphosphate  (cytosol)
   Genes: ubiA [WP_028287921_1]

19. Octaprenyl-hydroxybenzoate decarboxylase, EC 4.1.1.98
   3-Octaprenyl-4-hydroxybenzoate + H+ => 2-Octaprenylphenol + CO2  (cytosol)

20. 2-Octaprenylphenol hydroxylase
   2-Octaprenylphenol + 0.5 O2 => 2-Octaprenyl-6-hydroxyphenol  (cytosol)
   Genes: ubiB [WP_028287025_1]

21. Undecaprenyl diphosphate synthase, EC 2.5.1, 2.5.1.31, 2.5.1.
   Farnesyl diphosphate + 8 Isopentenyl diphosphate => 8 Diphosphate + Undecaprenyl diphosphate  (cytosol)
   Genes: uppS [WP_028285726_1]

22. 1-hydroxy-2-methyl-2-(E)-butenyl 4-diphosphate reductase (ipdp), EC 1.17.1.2
   H+ + 1-hydroxy-2-methyl-2-(E)-butenyl 4-diphosphate + NADH => H2O + Isopentenyl diphosphate + NAD+  (cytosol)
   Genes: ispH [WP_028287168_1] or rpsA [WP_084178406_1]

23. Pyridoxine 5'-phosphate synthase
   1-deoxy-D-xylulose 5-phosphate + NAD+ + O-Phospho-4-hydroxy-L-threonine => CO2 + H+ + 2 H2O + NADH + Pyridoxine 5'-phosphate + Phosphate  (cytosol)

24. Pyridoxine 5'-phosphate oxidase, EC 1.4.3.5
   O2 + Pyridoxine 5'-phosphate => Hydrogen peroxide + Pyridoxal 5'-phosphate  (cytosol)
   Genes: pdxH [WP_028286224_1]

25. D-alanine transaminase
   D-Alanine + Pyridoxal 5'-phosphate => Pyridoxamine 5'-phosphate + Pyruvate  (cytosol)
   Genes: glyA [WP_028286499_1]

26. Pyridoxamine 5'-phosphate oxidase, EC 1.4.3.5
   H2O + O2 + Pyridoxamine 5'-phosphate => Hydrogen peroxide + Ammonium + Pyridoxal 5'-phosphate  (cytosol)
   Genes: pdxH [WP_028286224_1]

27. Alanine transaminase
   L-Alanine + Pyridoxal 5'-phosphate => Pyridoxamine 5'-phosphate + Pyruvate  (cytosol)
   Genes: glyA [WP_028286499_1]

28. Thiazole phosphate synthesis
   ATP + L-Cysteine + 1-deoxy-D-xylulose 5-phosphate + L-Tyrosine => 4-Methyl-5-(2-phosphoethyl)-thiazole + L-Alanine + AMP + CO2 + H+ + H2O + Diphosphate + 4-Hydroxy-benzyl alcohol  (cytosol)
   Genes: Q344_RS0116760 [WP_028287773_1]

29. Thiamine-phosphate diphosphorylase, EC 2.5.1.3
   2-Methyl-4-amino-5-hydroxymethylpyrimidine diphosphate + 4-Methyl-5-(2-phosphoethyl)-thiazole + H+ => Diphosphate + Thiamin monophosphate  (cytosol)
   Genes: WP_028288500.1

30. Thiamine-phosphate kinase, EC 2.7.4.16
   ATP + Thiamin monophosphate => ADP + Thiamine diphosphate  (cytosol)

31. Thiamin pyrophosphatase, EC 3.6.1.15
   H2O + Thiamine diphosphate => H+ + Phosphate + Thiamin monophosphate  (cytosol)
   Genes: Q344_RS0111285 [WP_028286793_1]

32. Acidphosphatase, EC 3.1.3.2
   2 H2O + Thiamine diphosphate => H+ + 2 Phosphate + Thiamin  (cytosol)

33. Thiamine kinase, EC 2.7.1.89
   ATP + Thiamin => ADP + H+ + Thiamin monophosphate  (cytosol)
   Genes: Q344_RS23895 [WP_084178398_1]

34. S-adenosylmethione:2-demthylmenaquinole methyltransferase (menaquinone 8), EC 2.1.1.163
   2-Demethylmenaquinol 8 + S-Adenosyl-L-methionine => S-Adenosyl-L-homocysteine + H+ + Menaquinol 8  (cytosol)
   Genes: ubiE [WP_028287024_1]

35. 4-amino-2-methyl-5-phosphomethylpyrimidine synthetase
   5-amino-1-(5-phospho-D-ribosyl)imidazole + H2O => 4-Amino-2-methyl-5-phosphomethylpyrimidine + 2 Formate + 4 H+  (cytosol)
   Genes: thiC [WP_028288498_1]

36. Phosphomethylpyrimidine kinase, EC 2.7.4.7
   4-Amino-2-methyl-5-phosphomethylpyrimidine + ATP => 2-Methyl-4-amino-5-hydroxymethylpyrimidine diphosphate + ADP  (cytosol)
   Genes: WP_028288500.1 or thiD [WP_028288501_1]

37. 2-Methyl-4-amino-5-hydroxymethylpyrimidine diphosphatase
   2-Methyl-4-amino-5-hydroxymethylpyrimidine diphosphate + H2O => 4-Amino-2-methyl-5-phosphomethylpyrimidine + H+ + Phosphate  (cytosol)
   Genes: Q344_RS0111285 [WP_028286793_1]

38. 4-amino-2-methyl-5-phosphomethylpyrimidine synthetase
   5-amino-1-(5-phospho-D-ribosyl)imidazole + H2O + NAD+ => 4-Amino-2-methyl-5-phosphomethylpyrimidine + 2 Formate + 3 H+ + NADH  (cytosol)
   Genes: thiC [WP_028288498_1]

39. L-aspartate oxidase, EC 1.5.99
   L-Aspartate + Fumarate => H+ + Iminoaspartate + Succinate  (cytosol)
   Genes: Q344_RS0120975 [WP_028288507_1]

40. Quinolinate synthase, EC 2.5.1.72
   Dihydroxyacetone phosphate + Iminoaspartate => 2 H2O + Phosphate + Quinolinate  (cytosol)
   Genes: nadA [WP_028288508_1]

41. Nicotinate-nucleotide diphosphorylase (carboxylating), EC 2.4.2.19
   2 H+ + 5-Phospho-alpha-D-ribose 1-diphosphate + Quinolinate => CO2 + Nicotinate D-ribonucleotide + Diphosphate  (cytosol)
   Genes: nadC [WP_028288506_1]

42. Biotin synthase, EC 2.8.1.6
   Dethiobiotin + 2 Sulfur <=> Biotin + Hydrogen sulfide  (cytosol)

43. Cyclic pyranopterin monophosphate synthase, EC 4.1.99.18
   GTP + H2O => Cyclic pyranopterin monophosphate + Diphosphate  (cytosol)
   Genes: moaA [WP_028285587_1] and moaC [WP_028286236_1]

44. Molybdopterin synthase
   Cyclic pyranopterin monophosphate + Cu2+ + 2 MoaD Protein with thiocarboxylate => 5 H+ + 2 MoaD Protein with carboxylate + Molybdopterin  (cytosol)
   Genes: moaD [WP_028288035_1] and Q344_RS0118235 [WP_028288036_1]

45. Molybdopterin synthase sulfurylase
   ATP + H+ + MoaD Protein with carboxylate => MoaD Protein with bound AMP + Diphosphate  (cytosol)

46. MoaD sulfuration (nadh, assumed)
   IscS with bound sulfur + MoaD Protein with bound AMP + NADH => AMP + IscS sulfur acceptor protein + MoaD Protein with thiocarboxylate + NAD+  (cytosol)

47. ISC Cysteine desulfuration
   L-Cysteine + IscS sulfur acceptor protein => L-Alanine + IscS with bound sulfur  (cytosol)
   Genes: Q344_RS0104890 [WP_028285696_1]

48. Molybdopterin adenylyltransferase, EC 2.7.7.75
   ATP + H+ + Molybdopterin => Adenylated molybdopterin + Diphosphate  (cytosol)
   Genes: moaB [WP_028287932_1]

49. Bis-molybdenum cofactor synthase
   Molybdenum cofactor + Adenylated molybdopterin => AMP + Bis-molybdenum cofactor + Cu2+  (cytosol)
   Genes: Q344_RS0108075 [WP_028286237_1]

50. Bis-molybdopterin guanine dinucleotide synthase (single GDP)
   Bis-molybdenum cofactor + GTP + H+ => Bis-molybdopterin mono-guanine dinucleotide + Diphosphate  (cytosol)
   Genes: mobA [WP_028287944_1]

51. Bis-molybdopterin guanine dinucleotide synthase
   Bis-molybdopterin mono-guanine dinucleotide + GTP + H+ => Bis-molybdopterin guanine dinucleotide + Diphosphate  (cytosol)
   Genes: mobA [WP_028287944_1]

52. Molybdenum cofactor synthase
   2 H+ + Molybdate + Adenylated molybdopterin => AMP + Cu2+ + H2O + Molybdenum cofactor  (cytosol)
   Genes: Q344_RS0108075 [WP_028286237_1]

53. 3,4-Dihydroxy-2-butanone-4-phosphate synthase, EC 4.1.99.12
   D-Ribulose 5-phosphate => 3,4-dihydroxy-2-butanone 4-phosphate + Formate + H+  (cytosol)
   Genes: ribA [WP_028287214_1] or Q344_RS22840 [WP_051630190_1] or ribB [WP_051630204_1]

54. Riboflavin synthase, EC 2.5.1.78
   4-(1-D-Ribitylamino)-5-aminouracil + 3,4-dihydroxy-2-butanone 4-phosphate => 6,7-Dimethyl-8-(1-D-ribityl)lumazine + 2 H2O + Phosphate  (cytosol)
   Genes: Q344_RS22930 [WP_051630205_1] or (Q344_RS0102180 [WP_028285209_1] and Q344_RS22930 [WP_051630205_1])

55. Riboflavin synthase, EC 2.5.1.9
   2 6,7-Dimethyl-8-(1-D-ribityl)lumazine => 4-(1-D-Ribitylamino)-5-aminouracil + Riboflavin  (cytosol)
   Genes: Q344_RS0102180 [WP_028285209_1] or Q344_RS22930 [WP_051630205_1] or (Q344_RS0102180 [WP_028285209_1] and Q344_RS22930 [WP_051630205_1])

56. Riboflavin kinase, EC 2.7.1.26
   ATP + Riboflavin => ADP + FMN + H+  (cytosol)
   Genes: Q344_RS0109280 [WP_028286445_1] or Q344_RS22945 [WP_036538221_1]

57. FMN adenylyltransferase, EC 2.7.7.2
   ATP + FMN + H+ => FAD + Diphosphate  (cytosol)
   Genes: Q344_RS0109280 [WP_028286445_1]

58. FMN reductase, EC 1.5.1.42
   FMN + H+ + NADH => Reduced FMN + NAD+  (cytosol)
   Genes: Q344_RS0108745 [WP_028286359_1] or Q344_RS0121355 [WP_036540255_1]

59. Erythrose 4-phosphate dehydrogenase, EC 1.2.1.72
   D-Erythrose 4-phosphate + H2O + NAD+ <=> 4-Phospho-D-erythronate + 2 H+ + NADH  (cytosol)
   Genes: gap [WP_028286264_1]

60. Erythronate 4-phosphate (4per) dehydrogenase, EC 1.1.1.290
   4-Phospho-D-erythronate + NAD+ <=> H+ + NADH + 2-Oxo-3-hydroxy-4-phosphobutanoate  (cytosol)
   Genes: serA [WP_028286755_1]

61. O-Phospho-4-hydroxy-L-threonine:2-oxoglutarate aminotransferase, EC 2.6.1.52
   L-Glutamate + 2-Oxo-3-hydroxy-4-phosphobutanoate <=> 2-Oxoglutarate + O-Phospho-4-hydroxy-L-threonine  (cytosol)

62. 4-Hydroxy-L-threonine synthase, EC 4.2.3.1
   H2O + O-Phospho-4-hydroxy-L-threonine => 4-Hydroxy-L-threonine + Phosphate  (cytosol)
   Genes: thrC [WP_028287621_1]

63. 4-Hydroxy-L-threonine kinase, EC 2.7.1
   4-Hydroxy-L-threonine + ATP => ADP + H+ + O-Phospho-4-hydroxy-L-threonine  (cytosol)

64. FAD reductase, EC 1.5.1.45
   FAD + H+ + NADH => FADH2 + NAD+  (cytosol)
   Genes: WP_028288391.1 or thiM [WP_028288499_1]

65. GDP diphosphokinase, EC 2.7.6.5
   ATP + GDP => AMP + H+ + Guanosine 3',5'-bis(diphosphate)  (cytosol)
   Genes: Q344_RS0113315 [WP_028287163_1]

66. Guanosine-3',5'-bis(diphosphate) 3'-diphosphatase, EC 3.1.7.2
   H2O + Guanosine 3',5'-bis(diphosphate) => GDP + Diphosphate  (cytosol)
   Genes: Q344_RS0113315 [WP_028287163_1]

67. Gamma-glutamylcysteine synthetase, EC 6.3.2.2
   ATP + L-Cysteine + L-Glutamate => ADP + Gamma-L-Glutamyl-L-cysteine + H+ + Phosphate  (cytosol)

68. Glutathione synthetase, EC 6.3.2.3
   ATP + Gamma-L-Glutamyl-L-cysteine + Glycine => ADP + Reduced glutathione + H+ + Phosphate  (cytosol)
   Genes: gshB [WP_028286533_1]

69. Formaldehyde glutathione ligase (spontaneous), EC 4.4.1.22
   Formaldehyde + Reduced glutathione <=> Hydroxymethylglutathione  (cytosol)
   Genes: none (spontaneous)

70. Formaldehyde dehydrogenase, EC 1.1.1, 1.1.1.284
   Hydroxymethylglutathione + NAD+ <=> S-Formylglutathione + H+ + NADH  (cytosol)
   Genes: Q344_RS0116185 [WP_028287669_1]

71. S-Formylglutathione hydralase, EC 3.1.2.12
   S-Formylglutathione + H2O => Formate + Reduced glutathione + H+  (cytosol)
   Genes: fghA [WP_028287683_1]

72. Glutathione oxidoreductase, EC 1.8.1.7
   Oxidized glutathione + H+ + NADPH <=> 2 Reduced glutathione + NADP+  (cytosol)
   Genes: gor [WP_028285442_1]

73. Glutathione hydralase (periplasmic), EC 3.4.19, 3.4.19.13
   Reduced glutathione + H2O => Cys-Gly + L-Glutamate  (periplasm)
   Genes: Q344_RS0111540 [WP_028286837_1]

74. GTP cyclohydrolase I, EC 3.5.4.16
   GTP + H2O => 2-Amino-4-hydroxy-6-(erythro-1,2,3-trihydroxypropyl)dihydropteridine triphosphate + Formate + H+  (cytosol)
   Genes: folE2 [WP_028286136_1]

75. Dihydroneopterin triphosphate pyrophosphatase, EC 3.6.1.67
   2-Amino-4-hydroxy-6-(erythro-1,2,3-trihydroxypropyl)dihydropteridine triphosphate + H2O => Dihydroneopterin monophosphate + H+ + Diphosphate  (cytosol)
   Genes: WP_007803450.1 or recQ [WP_028286763_1] or mutT [WP_028286872_1] or Q344_RS0118520 [WP_028288085_1] or Q344_RS0113755 [WP_036539224_1] or Q344_RS0112445 [WP_051630600_1]

76. Dihydroneopterin monophosphate dephosphorylase, EC 3.6.1.-
   Dihydroneopterin monophosphate + H2O => Dihydroneopterin + Phosphate  (cytosol)
   Genes: WP_007803450.1 or recQ [WP_028286763_1] or Q344_RS0111285 [WP_028286793_1] or Q344_RS0118520 [WP_028288085_1] or Q344_RS0112445 [WP_051630600_1]

77. Dihydroneopterin aldolase reversible, EC 4.1.2.25
   Dihydroneopterin <=> 6-hydroxymethyl dihydropterin + Glycolaldehyde  (cytosol)
   Genes: fsa [WP_028285395_1]

78. 6-hydroxymethyl-dihydropterin pyrophosphokinase, EC 2.7.6.3
   6-hydroxymethyl dihydropterin + ATP => 6-hydroxymethyl-dihydropterin pyrophosphate + AMP + H+  (cytosol)
   Genes: folK [WP_028287165_1]

79. GTP cyclohydrolase II (25drapp), EC 3.5.4.25
   GTP + 3 H2O => 2,5-Diamino-6-(ribosylamino)-4-(3H)-pyrimidinone 5'-phosphate + Formate + 2 H+ + Diphosphate  (cytosol)
   Genes: ribA [WP_028287214_1] or ribB [WP_051630204_1]

80. Diaminohydroxyphosphoribosylaminopryrimidine deaminase (25drapp), EC 3.5.4.26
   2,5-Diamino-6-(ribosylamino)-4-(3H)-pyrimidinone 5'-phosphate + H+ + H2O => 5-Amino-6-(5'-phosphoribosylamino)uracil + Ammonium  (cytosol)
   Genes: ribD [WP_028286398_1]

81. 5-amino-6-(5-phosphoribosylamino)uracil reductase, EC 1.1.1.193
   5-Amino-6-(5'-phosphoribosylamino)uracil + H+ + NADPH => 5-Amino-6-(5'-phosphoribitylamino)uracil + NADP+  (cytosol)
   Genes: ribD [WP_028286398_1]

82. Pyrimidine phosphatase, EC 3.1.3.-
   5-Amino-6-(5'-phosphoribitylamino)uracil + H2O => 4-(1-D-Ribitylamino)-5-aminouracil + Phosphate  (cytosol)

83. GTP diphosphokinase, EC 2.7.6.5
   ATP + GTP => AMP + Guanosine 3'-diphosphate 5'-triphosphate + H+  (cytosol)
   Genes: Q344_RS0113315 [WP_028287163_1]

84. Guanosine 3'-diphosphate 5'-triphosphate 3'-diphosphatase, EC 3.1.7.2
   Guanosine 3'-diphosphate 5'-triphosphate + H2O => GTP + Diphosphate  (cytosol)
   Genes: Q344_RS0113315 [WP_028287163_1]

85. Hydroxyethylthiazole kinase, EC 2.7.1.50
   4-Methyl-5-(2-hydroxyethyl)-thiazole + ATP => 4-Methyl-5-(2-phosphoethyl)-thiazole + ADP + H+  (cytosol)
   Genes: thiM [WP_028288499_1]

86. Hydroxymethylpyrimidine kinase (ATP), EC 2.7.1.49
   4-Amino-5-hydroxymethyl-2-methylpyrimidine + ATP => 4-Amino-2-methyl-5-phosphomethylpyrimidine + ADP + H+  (cytosol)
   Genes: WP_028288500.1 or thiD [WP_028288501_1]

87. Isochorismate synthase, EC 5.4.4.2
   Chorismate <=> Isochorismate  (cytosol)
   Genes: WP_084178290.1

88. Lipoyl(octanoyl) transferase
   H+ + Octanoyl-ACP (n-C8:0ACP) => Acyl carrier protein + Octanoate (protein bound)  (cytosol)
   Genes: WP_051630413.1

89. Lipoate synthase
   [4Fe-4S] iron-sulfur cluster + 2 S-Adenosyl-L-methionine + H+ + NAD+ + Octanoate (protein bound) => [2Fe-2S] iron-sulfur cluster + 2 5'-Deoxyadenosine + 2 Fe2+ + Lipoate (protein bound) + 2 L-Methionine + NADH  (cytosol)
   Genes: lipA [WP_028286149_1]

90. Biotin synthase
   [2Fe-2S] iron-sulfur cluster + S-Adenosyl-L-methionine + Dethiobiotin => [2Fe-1S] desulfurated iron-sulfur cluster + Biotin + 5'-Deoxyadenosine + H+ + L-Methionine  (cytosol)

91. SUF [2Fe-2S] regeneration
   [2Fe-1S] desulfurated iron-sulfur cluster + ATP + H2O + SufBCD scaffold complex + SufSE with bound sulfur => ADP + 5 H+ + Phosphate + SufBCD with bound [2Fe-2S] cluster + SufSE sulfur acceptor complex  (cytosol)
   Genes: sufB [WP_028285697_1] and sufC [WP_028285699_1] and sufD [WP_028285700_1] and Q344_RS0106655 [WP_028286013_1] and Q344_RS0104925 [WP_036538334_1]

92. SUF [2Fe-2S] Synthesis II
   ATP + FADH2 + 2 Fe2+ + H2O + SufBCD with bound [2Fe-2S] cluster + 2 SufSE with bound sulfur => ADP + FAD + 7 H+ + Phosphate + SufBCD with two bound [2Fe-2S] clusters + 2 SufSE sulfur acceptor complex  (cytosol)

93. SUF [4Fe-4S] Reduction
   FADH2 + 2 H+ + SufBCD with two bound [2Fe-2S] clusters => FAD + SufBCD with bound [4Fe-4S] cluster  (cytosol)
   Genes: sufB [WP_028285697_1] and sufC [WP_028285699_1] and sufD [WP_028285700_1]

94. SUF [4Fe-4S] Transfer
   4 H+ + SufBCD with bound [4Fe-4S] cluster => [4Fe-4S] iron-sulfur cluster + SufBCD scaffold complex  (cytosol)
   Genes: sufB [WP_028285697_1] and sufC [WP_028285699_1] and sufD [WP_028285700_1] and Q344_RS0108930 [WP_028286387_1]

95. SUF Cysteine desulfuration
   L-Cysteine + SufSE sulfur acceptor complex => L-Alanine + SufSE with bound sulfur  (cytosol)
   Genes: Q344_RS0106655 [WP_028286013_1] and Q344_RS0104925 [WP_036538334_1]

96. SUF [2Fe-2S] Transfer
   4 H+ + SufBCD with bound [2Fe-2S] cluster => [2Fe-2S] iron-sulfur cluster + SufBCD scaffold complex  (cytosol)
   Genes: sufB [WP_028285697_1] and sufC [WP_028285699_1] and sufD [WP_028285700_1] and Q344_RS0108930 [WP_028286387_1]

97. 5'-deoxyadenosine nuclosidase
   5'-Deoxyadenosine + H2O => 5'-deoxyribose + Adenine  (cytosol)

98. Ferrochelatase, EC 4.99.1.1
   Fe2+ + Protoporphyrin => 2 H+ + Protoheme  (cytosol)
   Genes: hemH [WP_028286888_1]

99. Sirohydrochlorin ferrochelatase, EC 4.99.1.4
   Fe2+ + Sirohydrochlorin => 3 H+ + Siroheme  (cytosol)
   Genes: cysG [WP_028288165_1]

100. 3-methyl-2-oxobutanoate hydroxymethyltransferase, EC 2.1.2.11
   3-Methyl-2-oxobutanoate + H2O + 5,10-Methylenetetrahydrofolate => 2-Dehydropantoate + 5,6,7,8-Tetrahydrofolate  (cytosol)
   Genes: panB [WP_028288505_1]

101. 2-dehydropantoate 2-reductase, EC 1.1.1.169
   2-Dehydropantoate + H+ + NADPH => NADP+ + (R)-Pantoate  (cytosol)
   Genes: ilvC [WP_028286115_1] or Q344_RS23820 [WP_036539154_1] or WP_084178339.1

102. Pantothenate synthase, EC 6.3.2.1
   Beta-Alanine + ATP + (R)-Pantoate => AMP + H+ + (R)-Pantothenate + Diphosphate  (cytosol)
   Genes: panC [WP_028288504_1]

103. Pantothenate kinase, EC 2.7.1.33
   ATP + (R)-Pantothenate => D-4'-Phosphopantothenate + ADP + H+  (cytosol)
   Genes: Q344_RS0104525 [WP_028285630_1]

104. Phosphopantothenate-cysteine ligase, EC 6.3.2.5
   D-4'-Phosphopantothenate + CTP + L-Cysteine => N-((R)-4-Phosphopantothenoyl)-L-cysteine + CMP + H+ + Diphosphate  (cytosol)
   Genes: coaBC [WP_028287528_1]

105. Phosphopantothenoylcysteine decarboxylase, EC 4.1.1.36
   N-((R)-4-Phosphopantothenoyl)-L-cysteine + H+ => CO2 + Pantetheine 4'-phosphate  (cytosol)
   Genes: coaBC [WP_028287528_1]

106. Pantetheine-phosphate adenylyltransferase, EC 2.7.7.3
   ATP + H+ + Pantetheine 4'-phosphate => Dephospho-CoA + Diphosphate  (cytosol)
   Genes: coaD [WP_028286267_1]

107. Dephospho-CoA kinase, EC 2.7.1.24
   ATP + Dephospho-CoA => ADP + CoA + H+  (cytosol)
   Genes: coaE [WP_028286978_1]

108. NAD diphosphatase, EC 3.6.1.9
   H2O + NAD+ => AMP + 2 H+ + NMN  (cytosol)
   Genes: nudC [WP_028287460_1] or ligA [WP_036538328_1]

109. Nicotinamide-nucleotide adenylyltransferase, EC 2.7.7.18
   ATP + H+ + NMN => NAD+ + Diphosphate  (cytosol)
   Genes: Q344_RS0111285 [WP_028286793_1]

110. NAD kinase, EC 2.7.1.23
   ATP + NAD+ => ADP + H+ + NADP+  (cytosol)
   Genes: Q344_RS0109590 [WP_028286498_1]

111. NAD synthase (nh3), EC 6.3.1.5
   ATP + Deamino-NAD+ + Ammonium => AMP + H+ + NAD+ + Diphosphate  (cytosol)
   Genes: Q344_RS0103425 [WP_028285436_1]

112. Nicotinamidase, EC 3.5.1.19
   H2O + Nicotinamide => Nicotinate + Ammonium  (cytosol)
   Genes: Q344_RS0101375 [WP_028285062_1] or pncA [WP_028287138_1]

113. Nicotinic acid mononucleotide pyrophosphorylase, EC 6.3.4.21
   ATP + H2O + Nicotinate + 5-Phospho-alpha-D-ribose 1-diphosphate => ADP + Nicotinate D-ribonucleotide + Phosphate + Diphosphate  (cytosol)
   Genes: pncB [WP_028287140_1]

114. Ribosylnicotinamide kinase, EC 2.7.1.22
   ATP + N Ribosylnicotinamide C11H15N2O5 => ADP + H+ + NMN  (cytosol)
   Genes: Q344_RS24430 [WP_084178491_1]

115. O-succinylbenzoate-CoA synthase, EC 4.2.1.113
   2-Succinyl-6-hydroxy-2,4-cyclohexadiene-1-carboxylate => H2O + O-Succinylbenzoate  (cytosol)

116. O-succinylbenzoate-CoA ligase, EC 6.2.1.26
   ATP + CoA + O-Succinylbenzoate => AMP + Diphosphate + O-Succinylbenzoyl-CoA  (cytosol)
   Genes: Q344_RS0116995 [WP_028287817_1]

117. 1,4-dihydroxy-2-napthoyl-CoA synthase
   H+ + O-Succinylbenzoyl-CoA => 1,4-dihydroxy-2-napthoyl-CoA + H2O  (cytosol)
   Genes: Q344_RS0122415 [WP_028288686_1]

118. 1,4-dihydroxy-2-napthoyl-CoA thioesterase
   1,4-dihydroxy-2-napthoyl-CoA + H2O => CoA + 1,4-Dihydroxy-2-naphthoate + H+  (cytosol)
   Genes: ybgC [WP_028287506_1]

119. Naphthoate synthase, EC 4.1.3.36
   O-Succinylbenzoyl-CoA => CoA + 1,4-Dihydroxy-2-naphthoate  (cytosol)
   Genes: Q344_RS0122415 [WP_028288686_1]

120. Coproporphyrinogen oxidase (O2 required), EC 1.3.3.3
   Coproporphyrinogen III + 2 H+ + O2 => 2 CO2 + 2 H2O + Protoporphyrinogen IX  (cytosol)
   Genes: hemF [WP_028288092_1] or hemW [WP_051630599_1]

121. Protoporphyrinogen oxidase (aerobic), EC 1.3.3.4
   1.5 O2 + Protoporphyrinogen IX => 3 H2O + Protoporphyrin  (cytosol)
   Genes: hemJ [WP_028286981_1] or prmC [WP_036538791_1]

122. Oxygen Independent coproporphyrinogen-III oxidase, EC 1.3.99.22
   2 S-Adenosyl-L-methionine + Coproporphyrinogen III => 2 CO2 + 2 5'-Deoxyadenosine + 2 L-Methionine + Protoporphyrinogen IX  (cytosol)
   Genes: hemN [WP_028288199_1] or hemW [WP_051630599_1]

123. Glutamate-1-semialdehyde aminotransferase, EC 5.4.3.8
   L-Glutamate 1-semialdehyde <=> 5-Amino-4-oxopentanoate  (cytosol)
   Genes: Q344_RS0100115 [WP_028284866_1] or Q344_RS0100155 [WP_084178235_1]

124. Porphobilinogen synthase, EC 4.2.1.24
   2 5-Amino-4-oxopentanoate => H+ + 2 H2O + Porphobilinogen  (cytosol)
   Genes: hemB [WP_028285687_1]

125. Hydroxymethylbilane synthase, EC 4.3.1.8
   H2O + 4 Porphobilinogen => Hydroxymethylbilane + 4 Ammonium  (cytosol)
   Genes: hemC [WP_028287486_1]

126. Uroporphyrinogen-III synthase, EC 4.2.1.75
   Hydroxymethylbilane => H2O + Uroporphyrinogen III  (cytosol)
   Genes: cobA [WP_028286292_1]

127. Uroporphyrinogen methyltransferase, EC 2.1.1.107
   2 S-Adenosyl-L-methionine + Uroporphyrinogen III => 2 S-Adenosyl-L-homocysteine + Dihydrosirohydrochlorin + H+  (cytosol)
   Genes: cobA [WP_028286292_1] or cysG [WP_028288165_1]

128. Sirohydrochlorin dehydrogenase (NAD), EC 1.3.1.76
   Dihydrosirohydrochlorin + NAD+ => H+ + NADH + Sirohydrochlorin  (cytosol)
   Genes: cysG [WP_028288165_1]

129. Uroporphyrinogen decarboxylase (uroporphyrinogen III), EC 4.1.1.37
   4 H+ + Uroporphyrinogen III => 4 CO2 + Coproporphyrinogen III  (cytosol)
   Genes: hemE [WP_028287484_1]

130. Glutamyl-tRNA reductase, EC 1.2.1.70
   L-Glutamyl-tRNA(Glu) + H+ + NADPH => L-Glutamate 1-semialdehyde + NADP+ + TRNA (Glu)  (cytosol)

131. Glutamyl-tRNA synthetase, EC 6.1.1.24
   ATP + L-Glutamate + TRNA (Glu) => AMP + L-Glutamyl-tRNA(Glu) + Diphosphate  (cytosol)
   Genes: gluQRS [WP_028285941_1] or gltX [WP_028286240_1] or gltX [WP_028287971_1]

Genes: Q344_RS0111285, thrC, mltG, glyA, ubiE, thiC, ribD, Q344_RS0120975, Q344_RS0108075, mobA, Q344_RS0116515, moaA, moaC, hemF, hemW, hemN, ribA, Q344_RS22840, ribB, Q344_RS0119675, Q344_RS0110235, WP_084178326.1, Q344_RS0122415, ybgC, fsa, Q344_RS0116615, WP_084178465.1, ispH, rpsA, WP_007803450.1, recQ, Q344_RS0118520, Q344_RS0112445, mutT, Q344_RS0113755, coaE, ilvC, Q344_RS23820, WP_084178339.1, dxr, dxs, gap, WP_028288391.1, thiM, Q344_RS0116185, hemH, Q344_RS0109280, Q344_RS0108745, Q344_RS0121355, Q344_RS0100115, Q344_RS0100155, Q344_RS0113315, gluQRS, gltX, gor, Q344_RS0111540, gshB, folE2, ubiA, cyoE, hemC, WP_028288500.1, thiD, folK, WP_084178290.1, Q344_RS0104890, WP_051630413.1, lipA, ispG, Q344_RS0105970, panB, moaB, moaD, Q344_RS0118235, nudC, ligA, Q344_RS0109590, Q344_RS0103425, pncB, Q344_RS0101375, pncA, nadC, ubiB, panC, pdxH, serA, Q344_RS0104525, hemB, coaBC, hemJ, prmC, coaD, nadA, Q344_RS22945, Q344_RS22930, Q344_RS0102180, Q344_RS24430, sufB, sufC, sufD, Q344_RS0106655, Q344_RS0104925, Q344_RS0108930, fghA, cysG, Q344_RS0116995, Q344_RS0116760, Q344_RS23895, uppS, cobA, hemE